L-threonine biosynthesis in Litorivivens lipolytica

Class: Amino-acid biosynthesis. Proteins placed by automatic annotation (unreviewed entries).

Sub-pathway: L-threonine from L-aspartate
Step 1 of 5: aspartate kinase (EC 2.7.2.4). Genes: FHR99_001403 (A0A7W4W4A0)
  L-aspartate + ATP = 4-phospho-L-aspartate + ADP [RHEA:23776]
Step 2 of 5: aspartate-semialdehyde dehydrogenase (EC 1.2.1.11). Genes: asd (FHR99_000484, A0A7W4Z4L7)
  L-aspartate 4-semialdehyde + phosphate + NADP(+) = 4-phospho-L-aspartate + NADPH + H(+) [RHEA:24284]
Step 3 of 5: homoserine dehydrogenase (EC 1.1.1.3). Genes: FHR99_000100 (A0A7W4W1W0)
  L-homoserine + NAD(+) = L-aspartate 4-semialdehyde + NADH + H(+) [RHEA:15757]
Step 5 of 5: threonine synthase (EC 4.2.3.1). Genes: FHR99_000101 (A0A7W4W1U9)
  O-phospho-L-homoserine + H2O = L-threonine + phosphate [RHEA:10840]
